# Steroid biosynthesis - Lysinibacillus pakistanensis
KEGG pathway lpak00100
Organism: Lysinibacillus pakistanensis (Prokaryotes > Bacteria > Bacilli > Lysinibacillus)
Genes are placed on KEGG's reference pathway by orthology. The organism may not use every step.
Class: Metabolism > Lipid metabolism

Reactions
  trans,trans-Farnesyl diphosphate => Presqualene diphosphate. 2 trans,trans-Farnesyl diphosphate <=> Diphosphate + Presqualene diphosphate (R00702, EC 2.5.1.21). Catalysed by farnesyl-diphosphate farnesyltransferase: GDS87_08905.
  Presqualene diphosphate => Squalene. Presqualene diphosphate + NADPH + H+ <=> Diphosphate + Squalene + NADP+ (R02872, EC 2.5.1.21). Catalysed by farnesyl-diphosphate farnesyltransferase: GDS87_08905.
